Organism: Ditibartonella choladocola. Proteins placed by automatic annotation (unreviewed entries).

Sub-pathway: D-glyceraldehyde 3-phosphate and glycerone phosphate from D-glucose
Step 2 of 4: glucose-6-phosphate isomerase (EC 5.3.1.9). Genes: pgi (BBC0122_016950, A0A1U9MIW4)
  alpha-D-glucose 6-phosphate = beta-D-fructose 6-phosphate [RHEA:11816]
Step 4 of 4: fructose-bisphosphate aldolase (EC 4.1.2.13). Genes: BBC0122_022770 (A0A1U9MKG4)
  beta-D-fructose 1,6-bisphosphate = D-glyceraldehyde 3-phosphate + dihydroxyacetone phosphate [RHEA:14729]

Sub-pathway: D-glyceraldehyde 3-phosphate from glycerone phosphate
Step 1 of 1: triose-phosphate isomerase (EC 5.3.1.1). Genes: tpiA (BBC0122_009200, A0A1U9MGS1)
  D-glyceraldehyde 3-phosphate = dihydroxyacetone phosphate [RHEA:18585]

Sub-pathway: pyruvate from D-glyceraldehyde 3-phosphate
Step 2 of 5: phosphoglycerate kinase (EC 2.7.2.3). Genes: pgk (BBC0122_022780, A0A1U9MK85)
  (2R)-3-phosphoglycerate + ATP = (2R)-3-phospho-glyceroyl phosphate + ADP [RHEA:14801]
Step 3 of 5: phosphoglycerate mutase (2,3-diphosphoglycerate-dependent) (EC 5.4.2.11); phosphoglycerate mutase (2,3-diphosphoglycerate-independent) (EC 5.4.2.12). Genes: gpmA (BBC0122_018330, A0A1U9MJV2)
  (2R)-2-phosphoglycerate = (2R)-3-phosphoglycerate [RHEA:15901]
Step 4 of 5: phosphopyruvate hydratase (EC 4.2.1.11). Genes: eno (BBC0122_009250, A0A1U9MHD2)
  (2R)-2-phosphoglycerate = phosphoenolpyruvate + H2O [RHEA:10164]
Step 5 of 5: pyruvate kinase (EC 2.7.1.40). Genes: BBC0122_022830 (A0A1U9MKX6)
  pyruvate + ATP = phosphoenolpyruvate + ADP + H(+) [RHEA:18157]

Pathway: glycolysis (carbohydrate degradation) in Ditibartonella choladocola.
